Nucleotide excision repair - Dasypus novemcinctus (nine-banded armadillo)
KEGG pathway dnm03420
Organism: Dasypus novemcinctus (nine-banded armadillo) (Eukaryotes > Animals > Mammals > other Eutheria)
The steps and any description are KEGG's general ones. This genome's genes are matched to them by orthology.
Class: Genetic Information Processing > Replication and repair

Nucleotide excision repair (NER) is a mechanism to recognize and repair bulky DNA damage caused by compounds, environmental carcinogens, and exposure to UV-light. In humans hereditary defects in the NER pathway are linked to at least three diseases: xeroderma pigmentosum (XP), Cockayne syndrome (CS), and trichothiodystrophy (TTD). The repair of damaged DNA involves at least 30 polypeptides within two different sub-pathways of NER known as transcription-coupled repair (TCR-NER) and global genome repair (GGR-NER). TCR refers to the expedited repair of lesions located in the actively transcribed strand of genes by RNA polymerase II (RNAP II). In GGR-NER the first step of damage recognition involves XPC-hHR23B complex together with XPE complex (in prokaryotes, uvrAB complex). The following steps of GGR-NER and TCR-NER are similar.

Genes
CDK7 (101438903): cyclin-dependent kinase 7 [K02202; EC 2.7.11.22, 2.7.11.23]
POLE (101415959): DNA polymerase epsilon catalytic subunit A isoform X1 [K02324; EC 2.7.7.7]
POLE2 (101430195): DNA polymerase epsilon subunit 2 isoform X2 [K02325; EC 2.7.7.7]
POLE3 (101419583): DNA polymerase epsilon subunit 3 [K02326; EC 2.7.7.7]
POLD1 (101413302): LOW QUALITY PROTEIN: DNA polymerase delta catalytic subunit [K02327; EC 2.7.7.7]
POLD2 (101427872): DNA polymerase delta subunit 2 [K02328]
POLR2A (101422496): LOW QUALITY PROTEIN: DNA-directed RNA polymerase II subunit RPB1 [K03006; EC 2.7.7.6]
POLR2L (101445812): DNA-directed RNA polymerases I, II, and III subunit RPABC5 [K03007]
POLR2J (101428209): DNA-directed RNA polymerase II subunit RPB11-a [K03008]
111759165: DNA-directed RNA polymerases I, II, and III subunit RPABC4 [K03009]
POLR2K (111763816): DNA-directed RNA polymerases I, II, and III subunit RPABC4 [K03009]
POLR2B (101434941): DNA-directed RNA polymerase II subunit RPB2 [K03010; EC 2.7.7.6]
POLR2C (101434091): DNA-directed RNA polymerase II subunit RPB3 [K03011]
POLR2D (101421082): DNA-directed RNA polymerase II subunit RPB4 [K03012]
POLR2E (101428512): DNA-directed RNA polymerases I, II, and III subunit RPABC1 [K03013]
POLR2F (101433205): DNA-directed RNA polymerases I, II, and III subunit RPABC2 [K03014]
POLR2G (101438912): DNA-directed RNA polymerase II subunit RPB7 [K03015]
POLR2H (101428196): DNA-directed RNA polymerases I, II, and III subunit RPABC3 isoform X1 [K03016]
POLR2I (101415164): DNA-directed RNA polymerase II subunit RPB9 [K03017]
GTF2H1 (101436367): general transcription factor IIH subunit 1 isoform X1 [K03141]
GTF2H2 (101447295): general transcription factor IIH subunit 2 isoform X1 [K03142]
GTF2H3 (101441007): general transcription factor IIH subunit 3 isoform X1 [K03143]
VARS2 (101416828): LOW QUALITY PROTEIN: general transcription factor IIH subunit 4 [K03144]
POLD3 (101444318): LOW QUALITY PROTEIN: DNA polymerase delta subunit 3 [K03504]
POLD4 (101430842): DNA polymerase delta subunit 4 isoform X1 [K03505]
POLE4 (101420248): DNA polymerase epsilon subunit 4 [K03506; EC 2.7.7.7]
RBX1 (101444027): E3 ubiquitin-protein ligase RBX1 [K03868; EC 2.3.2.32]
PCNA (101433627): proliferating cell nuclear antigen [K04802]
CCNH (101446627): cyclin-H [K06634]
RPA1 (101416492): replication protein A 70 kDa DNA-binding subunit [K07466]
DDB2 (101412187): LOW QUALITY PROTEIN: DNA damage-binding protein 2 [K10140]
ERCC8 (101440415): DNA excision repair protein ERCC-8 isoform X1 [K10570]
CUL4A (101419127): cullin-4A [K10609]
CUL4B (101427006): cullin-4B [K10609]
DDB1 (101444960): DNA damage-binding protein 1 [K10610]
RPA2 (101432525): replication protein A 32 kDa subunit [K10739]
RPA3 (101446017): replication protein A 14 kDa subunit [K10740]
LIG1 (101424282): DNA ligase 1 [K10747; EC 6.5.1.1, 6.5.1.6, 6.5.1.7]
RFC1 (101440561): replication factor C subunit 1 isoform X3 [K10754]
RFC2 (101438588): replication factor C subunit 2 [K10755]
RFC4 (101444542): replication factor C subunit 4 isoform X2 [K10755]
RFC5 (101410733): replication factor C subunit 5 isoform X1 [K10756]
RFC3 (101444216): replication factor C subunit 3 [K10756]
XPC (101441828): DNA repair protein complementing XP-C cells isoform X1 [K10838]
RAD23A (101426693): UV excision repair protein RAD23 homolog A [K10839]
RAD23B (101430811): UV excision repair protein RAD23 homolog B [K10839]
CETN2 (101426801): centrin-2 [K10840]
ERCC6 (101431436): DNA excision repair protein ERCC-6 [K10841]
MNAT1 (101440968): CDK-activating kinase assembly factor MAT1 [K10842]
ERCC3 (101412766): TFIIH basal transcription factor complex helicase XPB subunit [K10843; EC 5.6.2.4]
ERCC2 (101412101): TFIIH basal transcription factor complex helicase XPD subunit [K10844; EC 5.6.2.3]
GTF2H5 (101422828): general transcription factor IIH subunit 5 [K10845]
ERCC5 (101417553): DNA repair protein complementing XP-G cells [K10846]
XPA (101416221): DNA repair protein complementing XP-A cells [K10847]
ERCC4 (101432310): DNA repair endonuclease XPF [K10848; EC 3.1.-.-]
ERCC1 (101447461): DNA excision repair protein ERCC-1 [K10849]
POLR2M (105744146): protein GRINL1A [K21987]
UVSSA (101429816): LOW QUALITY PROTEIN: UV-stimulated scaffold protein A [K23720]
